Organism: Ketobacter alkanivorans. Proteins placed by automatic annotation (unreviewed entries).

Sub-pathway: alpha-ribazole from 5,6-dimethylbenzimidazole
Step 1 of 2: nicotinate-nucleotide--dimethylbenzimidazole phosphoribosyltransferase (EC 2.4.2.21). Genes: cobT (Kalk_17585, A0A2K9LPB8)
  5,6-dimethylbenzimidazole + nicotinate beta-D-ribonucleotide = alpha-ribazole 5'-phosphate + nicotinate + H(+) [RHEA:11196]

Pathway: alpha-ribazole biosynthesis (nucleoside biosynthesis) in Ketobacter alkanivorans.
